Organism: Mycolicibacterium rhodesiae. Proteins placed by automatic annotation (unreviewed entries).

Sub-pathway: phosphatidate from CDP-diacylglycerol
Step 1 of 1: CDP-diacylglycerol diphosphatase (EC 3.6.1.26). Genes: BST42_13550 (A0A1X0IVZ7)
  a CDP-1,2-diacyl-sn-glycerol + H2O = a 1,2-diacyl-sn-glycero-3-phosphate + CMP + 2 H(+) [RHEA:15221]

Pathway: CDP-diacylglycerol degradation (phospholipid metabolism) in Mycolicibacterium rhodesiae.
